Aminobenzoate degradation - Ignisphaera aggregans
KEGG pathway iag00627
Organism: Ignisphaera aggregans (Prokaryotes > Archaea > Thermoproteota > Ignisphaera)
Derived from the reference map by orthology, which does not show that the pathway is active here.
Class: Metabolism > Xenobiotics biodegradation and metabolism

[Reactions]
- Benzoyl phosphate => Benzoate. Benzoyl phosphate + H2O <=> Benzoate + Orthophosphate (R01421, EC 3.6.1.7). Catalysed by acylphosphatase: Igag_0573, Igag_1955.
- Phenol => 4-Hydroxybenzoate. 4-Hydroxybenzoate <=> Phenol + CO2 (R01238, EC 4.1.1.61). Catalysed by flavin prenyltransferase: Igag_1374.
